Hippo signaling pathway - multiple species - Drosophila virilis
KEGG pathway dvi04392
Organism: Drosophila virilis (Eukaryotes > Animals > Insects > Diptera)
The steps and any description are KEGG's general ones. This genome's genes are matched to them by orthology.
Class: Environmental Information Processing > Signal transduction

Hippo signaling pathways control diverse aspects of cell proliferation, survival, and morphogenesis in eukaryotes. The core organization of these networks is conserved over a billion years of evolution, with related forms described in animals and fungi. In Drosophila and mammals, Hippo/MST co-operate with Mats/Mob1 and Salvador/WW45 to activate Warts/LATS, which negatively regulates Yorkie/YAP. Yorkie/YAP interact with Scalloped/TEAD to promote gene transcriptions and control organ size through the balance between cell proliferation and apoptosis. In C. elegans, WTS-1 YAP-1 EGL-44 axis is conserved and regulates thermotolerance and healthy lifespan. In S. cerevisiae, the LATS-related Dbf2 or Dbf20 kinase in complex with Mob1 controls mitotic exit and cytokinesis, and the Hippo/MST family of kinases, STE-20, modulates Tec1, the putative yeast TEAD ortholog.

## Interactions and regulation (reference wiring, genes placed by orthology)
- Key: -> activation, -| inhibition, => induced expression, =| repressed expression, --- binding, -+- dissociation, ..> indirect effect, -/- lost interaction, ... state change.
- ds -> the complex of kibra + Mer (indirect effect)
- ft -> the complex of kibra + Mer (indirect effect)
- dco -> the complex of kibra + Mer (indirect effect)
- kibra -> hpo (indirect effect)
- Rassf -| hpo
- hpo -> wts; mats (phosphorylation)
- wts -| yki (phosphorylation)
- jub -| wts
- yki --- sd
- ds -> the complex of kibra + Mer + ex (indirect effect)
- ft -> the complex of kibra + Mer + ex (indirect effect)
- dco -> the complex of kibra + Mer + ex (indirect effect)
- kibra -> hpo (indirect effect)
- wts -| yki
- Pak3/Pak -> sd (indirect effect)

## Genes
- ds (6628308): protein dachsous [K16507]
- ft (6635660): cadherin-related tumor suppressor [K16669]
- dco (6632878): discs overgrown protein kinase [K08960; EC 2.7.11.1]
- Mer (6634822): moesin/ezrin/radixin homolog 2 [K16684]
- kibra (6633021): protein kibra [K16685]
- hpo (6626045): serine/threonine-protein kinase hippo [K04412]
- wts (6629475): serine/threonine-protein kinase Warts [K08791; EC 2.7.11.1]
- mats (6630565): MOB kinase activator-like 1 [K06685]
- jub (6631544): LIM domain-containing protein jub isoform X4 [K16682]
- yki (6625794): transcriptional coactivator yorkie isoform X1 [K16687]
- sd (6632155): protein scalloped isoform X5 [K09448]
- ex (6627772): protein expanded [K16683]
- Rassf (6630957): uncharacterized protein Rassf [K09851]
- Pak3 (6629854): serine/threonine-protein kinase PAK 2 [K04409; EC 2.7.11.1]
- Pak (6630001): serine/threonine-protein kinase Pak [K04409; EC 2.7.11.1]
